Organism: Lotus japonicus
Source: MapMan bin assignment (MapMan store resource 543)

Synthase complex (37):
lotjagi2g1v0246500, lotjagi6g1v0277700, lotjagi6g1v0026200, lotjagi4g1v0102200, lotjagi1g1v0157800, lotjagi3g1v0346000, lotjagi5g1v0138700, lotjagi2g1v0201500, lotjagi3g1v0316000, lotjagi3g1v0397400, lotjagi6g1v0201600, lotjagi1g1v0357400, lotjagi6g1v0201500, lotjagi5g1v0071300, lotjagi1g1v0314700, lotjagi3g1v0061000, lotjagi4g1v0379000, lotjagi6g1v0032700, lotjagi6g1v0320400, lotjagi4g1v0460700, lotjagi1g1v0385400, lotjagi3g1v0099900, lotjagi4g1v0104000, lotjagi4g1v0406300, lotjagi1g1v0696300,
lotjagi3g1v0342300, lotjagi3g1v0122500, lotjagi5g1v0289500, lotjagi4g1v0234800, lotjagi4g1v0437600, lotjagi6g1v0244300, lotjagi5g1v0029400, lotjagi4g1v0400900, lotjagi6g1v0085000, lotjagi1g1v0169300, lotjagi5g1v0154200, lotjagi1g1v0180900

Network assembly (19):
lotjagi1g1v0182300_lc, lotjagi1g1v0211100, lotjagi1g1v0211200, lotjagi1g1v0516600_lc, lotjagi1g1v0516700, lotjagi1g1v0530200, lotjagi1g1v0560800, lotjagi1g1v0669300, lotjagi2g1v0268800, lotjagi2g1v0268900, lotjagi2g1v0270100, lotjagi2g1v0457900, lotjagi3g1v0116400, lotjagi3g1v0237100, lotjagi4g1v0336800, lotjagi6g1v0020000_lc, lotjagi6g1v0020100, lotjagi6g1v0256500, lotjagi6g1v0362700

Modification (5):
lotjagi1g1v0763200, lotjagi3g1v0333100, lotjagi4g1v0434800, lotjagi4g1v0455000, lotjagi5g1v0249000

MapMan bin: Cell wall organisation > cellulose
Identifier: 21.1
Parent bin: Cell wall organisation
Child terms with annotated genes: Cell wall organisation > cellulose > cellulose synthase complex (CSC) (37); Cell wall organisation > cellulose > cellulose-hemicellulose network assembly (19); Cell wall organisation > cellulose > cellulose modification (5)
